Organism: Alteromonas mediterranea DE. Proteins placed by automatic annotation (unreviewed entries).

Sub-pathway: L-homoserine from L-aspartate
Step 1 of 3: aspartate kinase (EC 2.7.2.4). Genes: MADE_1003960 (F2GA13)
  L-aspartate + ATP = 4-phospho-L-aspartate + ADP [RHEA:23776]
Step 1 of 3: aspartate kinase (EC 2.7.2.4); homoserine dehydrogenase (EC 1.1.1.3). Genes: thrA (MADE_1015480, F2GD92)
  L-aspartate + ATP = 4-phospho-L-aspartate + ADP [RHEA:23776]
  L-homoserine + NAD(+) = L-aspartate 4-semialdehyde + NADH + H(+) [RHEA:15757]
  L-homoserine + NADP(+) = L-aspartate 4-semialdehyde + NADPH + H(+) [RHEA:15761]
Step 2 of 3: aspartate-semialdehyde dehydrogenase (EC 1.2.1.11). Genes: asd (MADE_1011915, F2G601), asd (MADE_000001021270, T2DL41)
  L-aspartate 4-semialdehyde + phosphate + NADP(+) = 4-phospho-L-aspartate + NADPH + H(+) [RHEA:24284]

Pathway: L-methionine biosynthesis via de novo pathway (amino-acid biosynthesis) in Alteromonas mediterranea DE.
